One subsystem of AGORA2 Trueperella pyogenes MS249, a genome-scale metabolic model of Trueperella pyogenes MS249, version 2.01: 13 reactions and 12 genes.

reaction | equation | compartment | EC | gene rule | PMID
Hexosaminidase | N,N-diacetylchitobiose + H2O ⇌ 2 N-acetyl-D-glucosamine | cytosol | 3.2.1.52 | g.215043.CDS.1316 | -
N-Acetylglucosamine 2-Epimerase | N-acetyl-D-glucosamine ⇌ N-acetyl-D-mannosamine | cytosol | 5.1.3.8 | g.215043.CDS.420 | -
N-Acetyl-D-Mannosamine Kinase | N-acetyl-D-mannosamine + ATP → N-acetyl-D-mannosamine 6-phosphate(2-) + ADP + H+ | cytosol | 2.7.1.60 | g.215043.CDS.1698 | -
N-acetylmannosamine 6-phosphate epimerase | N-acetyl-D-mannosamine 6-phosphate(2-) ⇌ N-acetyl-D-glucosamine 6-phosphate(2-) | cytosol | 5.1.3.9 | g.215043.CDS.1264 | -
N-Acetylglucosamine-6-Phosphate Deacetylase | N-acetyl-D-glucosamine 6-phosphate(2-) + H2O → Acetate + D-Glucosamine 6-phosphate | cytosol | 3.5.1.25 | g.215043.CDS.1169 | -
Glucosamine-6-Phosphate Deaminase | D-Glucosamine 6-phosphate + H2O → D-Fructose 6-phosphate + Ammonium | cytosol | 3.5.99.6 | g.215043.CDS.1430 | -
Glutamine-Fructose-6-Phosphate Transaminase | D-Fructose 6-phosphate + L-glutamine → D-Glucosamine 6-phosphate + L-glutamate | cytosol | 2.6.1.16 | g.215043.CDS.337 | -
UDP-N-acetyl-D-glucosamine 2-epimerase (Hydrolysis) | H2O + UDP-N-acetyl-alpha-D-glucosamine(2-) ⇌ N-acetyl-D-mannosamine + H+ + UDP | cytosol | 3.2.1.183, 5.1.3.14, 5.1.3.7 | g.215043.CDS.1327 | -
UDP-N-Acetylglucosamine Diphosphorylase | N-Acetyl-D-glucosamine 1-phosphate + H+ + UTP → Diphosphate + UDP-N-acetyl-alpha-D-glucosamine(2-) | cytosol | 2.7.7.23 | (g.215043.CDS.1220 and g.215043.CDS.1220) or g.215043.CDS.187 | -
UDP-N-acetylglucosamine 2-epimerase | UDP-N-acetyl-alpha-D-glucosamine(2-) ⇌ UDP-N-acetyl-D-mannosamine | cytosol | 5.1.3.14 | g.215043.CDS.1327 | -
beta-1,4-N-acetylmannosaminyltransferase | UDP-N-acetyl-D-mannosamine + Undecaprenyl diphospho N-acetyl-glucosamine ⇌ N-Acetyl-beta-D-mannosaminyl-1,4-N-acetyl-D- glucosaminyldiphosphoundecaprenol + H+ + UDP | cytosol | 2.4.1.187 | - | -
UDP-N-Acetylglucosamine 4-Epimerase | UDP-N-acetyl-alpha-D-glucosamine(2-) ⇌ UDP-N-acetyl-D-galactosamine(2-) | cytosol | 5.1.3.7 | g.215043.CDS.556 | -
UDP-N-acetylglucosamine 1-carboxyvinyltransferase (EC 2.5.1.7) | Phosphoenolpyruvate + UDP-N-acetyl-alpha-D-glucosamine(2-) ⇌ phosphate + UDP-N-acetyl-3-O-(1-carboxyvinyl)-D-glucosamine | cytosol | 2.5.1.7 | g.215043.CDS.1252 | -

Subsystem: Aminosugar metabolism